Amino acid metabolism > degradation > arginine > urease
Zostera marina, MapMan bin assignment (PLAZA 5.0)

Identifier: 4.2.1.2
Parent bin: Amino acid metabolism > degradation > arginine

Genes assigned to this bin (1):
- Zosma05g07180
